# Protein homeostasis > protein quality control > cytosolic  Hsp70 chaperone system > chaperone (Hsp70)

Organism: Cucumis sativus
Source: MapMan bin assignment (MapMan store resource 536)

Genes assigned to this bin (5):
csav3_2g009170, csav3_3g013380, csav3_4g024840, csav3_5g026450, csav3_5g026520

Identifier: 19.1.5.1
Parent bin: Protein homeostasis > protein quality control > cytosolic  Hsp70 chaperone system
